External stimuli response > toxic compounds > arsenic > vacuolar sequestration
Davidia involucrata, MapMan bin assignment (PLAZA 5.0)

Identifier: 26.7.2.4
Parent bin: External stimuli response > toxic compounds > arsenic
Child terms with annotated genes: External stimuli response > toxic compounds > arsenic > vacuolar sequestration > glutathione S-conjugate transporter (3)

External stimuli response > toxic compounds > arsenic > vacuolar sequestration > glutathione S-conjugate transporter (3):
- Dinv32193
- Dinv15904
- Dinv15903
